8 > 2 > 2 > 1 > 4
Solanum tuberosum, MapMan bin assignment (Mercator4 v7, UniTato)

Identifier: 8.2.2.1.4
Parent bin: 8 > 2 > 2 > 1

Genes assigned to this bin (1):
- Soltu.DM.12G007150
